A KEGG organism pathway
Organism: Xenorhabdus nematophila ATCC 19061 (Prokaryotes > Bacteria > Enterobacteria > Xenorhabdus)
Genes are placed on KEGG's reference pathway by orthology. The organism may not use every step.

Reaction sequence 1:
(1) UDP-N-acetyl-alpha-D-glucosamine => UDP-3-O-(3-hydroxytetradecanoyl)-N-acetylglucosamine. (3R)-3-Hydroxytetradecanoyl-[acyl-carrier protein] + UDP-N-acetyl-alpha-D-glucosamine <=> Acyl-carrier protein + UDP-3-O-(3-hydroxytetradecanoyl)-N-acetylglucosamine (R04567, EC 2.3.1.129). Catalysed by UDP-N-acetylglucosamine acyltransferase: lpxA (XNC1_3994).
(2) UDP-3-O-(3-hydroxytetradecanoyl)-N-acetylglucosamine => UDP-3-O-(3-hydroxytetradecanoyl)-D-glucosamine. UDP-3-O-(3-hydroxytetradecanoyl)-N-acetylglucosamine + H2O <=> UDP-3-O-(3-hydroxytetradecanoyl)-D-glucosamine + Acetate (R04587, EC 3.5.1.108). Catalysed by UDP-3-O-[3-hydroxymyristoyl] N-acetylglucosamine deacetylase: lpxC (XNC1_1064).
(3) UDP-3-O-(3-hydroxytetradecanoyl)-D-glucosamine => UDP-2,3-bis(3-hydroxytetradecanoyl)glucosamine. UDP-3-O-(3-hydroxytetradecanoyl)-D-glucosamine + (3R)-3-Hydroxytetradecanoyl-[acyl-carrier protein] <=> UDP-2,3-bis(3-hydroxytetradecanoyl)glucosamine + Acyl-carrier protein (R04550, EC 2.3.1.191). Catalysed by UDP-3-O-[3-hydroxymyristoyl] glucosamine N-acyltransferase: lpxD (XNC1_3996).
(4) UDP-2,3-bis(3-hydroxytetradecanoyl)glucosamine => Lipid X. UDP-2,3-bis(3-hydroxytetradecanoyl)glucosamine + H2O <=> UMP + Lipid X (R04549, EC 3.6.1.54). Catalysed by UDP-2,3-diacylglucosamine hydrolase: lpxH (XNC1_0921).
(5) UDP-2,3-bis(3-hydroxytetradecanoyl)glucosamine + Lipid X => Lipid A disaccharide. UDP-2,3-bis(3-hydroxytetradecanoyl)glucosamine + Lipid X <=> UDP + Lipid A disaccharide (R04606, EC 2.4.1.182). Catalysed by lipid-A-disaccharide synthase: lpxB (XNC1_3993).
(6) Lipid A disaccharide => 2,3,2'3'-Tetrakis(3-hydroxytetradecanoyl)-D-glucosaminyl-1,6-beta-D-glucosamine 1,4'-bisphosphate. ATP + Lipid A disaccharide <=> ADP + 2,3,2'3'-Tetrakis(3-hydroxytetradecanoyl)-D-glucosaminyl-1,6-beta-D-glucosamine 1,4'-bisphosphate (R04657, EC 2.7.1.130). Catalysed by tetraacyldisaccharide 4'-kinase: lpxK (XNC1_1569).
(7) 2,3,2'3'-Tetrakis(3-hydroxytetradecanoyl)-D-glucosaminyl-1,6-beta-D-glucosamine 1,4'-bisphosphate => 3-Deoxy-D-manno-octulosonyl-lipid IV(A). 2,3,2'3'-Tetrakis(3-hydroxytetradecanoyl)-D-glucosaminyl-1,6-beta-D-glucosamine 1,4'-bisphosphate + CMP-3-deoxy-D-manno-octulosonate <=> 3-Deoxy-D-manno-octulosonyl-lipid IV(A) + CMP (R04658, EC 2.4.99.12). Catalysed by 3-deoxy-D-manno-octulosonic-acid transferase: waaA (XNC1_0162).
(8) 3-Deoxy-D-manno-octulosonyl-lipid IV(A) => KDO2-lipid IVA. 3-Deoxy-D-manno-octulosonyl-lipid IV(A) + CMP-3-deoxy-D-manno-octulosonate <=> KDO2-lipid IVA + CMP (R05074, EC 2.4.99.13). Catalysed by 3-deoxy-D-manno-octulosonic-acid transferase: waaA.
(9) KDO2-lipid IVA => Lauroyl-KDO2-lipid IV(A). Dodecanoyl-[acyl-carrier protein] + KDO2-lipid IVA <=> Lauroyl-KDO2-lipid IV(A) + Acyl-carrier protein (R05146, EC 2.3.1.241). Catalysed by Kdo2-lipid IVA lauroyltransferase/acyltransferase: lpxL (XNC1_1650).
(10) Lauroyl-KDO2-lipid IV(A) => KDO2-lipid A. Tetradecanoyl-[acp] + Lauroyl-KDO2-lipid IV(A) <=> KDO2-lipid A + Acyl-carrier protein (R05075, EC 2.3.1.243). Catalysed by lauroyl-Kdo2-lipid IVA myristoyltransferase: lpxM (XNC1_2167).

Further reactions:
* Undecaprenyl phosphate alpha-L-Ara4N + 2,3,2'3'-Tetrakis(3-hydroxytetradecanoyl)-D-glucosaminyl-1,6-beta-D-glucosamine 1,4'-bisphosphate => Lipid IIA. Undecaprenyl phosphate alpha-L-Ara4N + 2,3,2'3'-Tetrakis(3-hydroxytetradecanoyl)-D-glucosaminyl-1,6-beta-D-glucosamine 1,4'-bisphosphate <=> Lipid IIA + di-trans,poly-cis-Undecaprenyl phosphate (R09773, EC 2.4.2.43). Catalysed by 4-amino-4-deoxy-L-arabinose transferase: pbgE1 (XNC1_1839).
* Undecaprenyl phosphate alpha-L-Ara4N + Lipid IVB => Lipid IIB. Undecaprenyl phosphate alpha-L-Ara4N + Lipid IVB <=> Lipid IIB + di-trans,poly-cis-Undecaprenyl phosphate (R12207, EC 2.4.2.43). Catalysed by 4-amino-4-deoxy-L-arabinose transferase: pbgE1.
* (9Z)-Hexadec-9-enoyl-KDO2-lipid IV(A) => Palmitoleoyl-myristoyl-KDO2-lipid A. Tetradecanoyl-[acp] + (9Z)-Hexadec-9-enoyl-KDO2-lipid IV(A) <=> Palmitoleoyl-myristoyl-KDO2-lipid A + Acyl-carrier protein (R12197, EC 2.3.1.243). Catalysed by lauroyl-Kdo2-lipid IVA myristoyltransferase: lpxM.
* Undecaprenyl phosphate alpha-L-Ara4N + KDO2-lipid A => alpha-Kdo-(2->4)-alpha-Kdo-(2->6)-[4-P-L-Ara4N]-lipid A. KDO2-lipid A + Undecaprenyl phosphate alpha-L-Ara4N <=> alpha-Kdo-(2->4)-alpha-Kdo-(2->6)-[4-P-L-Ara4N]-lipid A + di-trans,poly-cis-Undecaprenyl phosphate (R09781, EC 2.4.2.43). Catalysed by 4-amino-4-deoxy-L-arabinose transferase: pbgE1.
* KDO2-lipid A => KDO2-lipid A 1-diphosphate. di-trans,poly-cis-Undecaprenyl diphosphate + KDO2-lipid A <=> di-trans,poly-cis-Undecaprenyl phosphate + KDO2-lipid A 1-diphosphate (R11186, EC 2.7.4.29). Catalysed by Kdo2-lipid A phosphotransferase: yeiU (XNC1_3152).
* Octadecanoyl-[acyl-carrier protein] + H. pylori KDO2-lipid IVA <=> Stearoyl-KDO2-lipid IVA + Acyl-carrier protein (R12193, EC 2.3.1.-). Catalysed by Kdo2-lipid IVA lauroyltransferase/acyltransferase: lpxL.
* 3-Deoxy-D-manno-octulosonyl-lipid IV(A) + CMP-3-deoxy-D-manno-octulosonate <=> Di[3-deoxy-D-manno-octulosonyl]-lipid IV(A) + CMP (R06285, EC 2.4.99.13). Catalysed by 3-deoxy-D-manno-octulosonic-acid transferase: waaA.

Other genes on the map:
* rfaC (XNC1_0152): ADP-heptose; LPS heptosyl transferase I [K02841; EC 2.4.99.23]
* rfaF (XNC1_0151): ADP-heptose; LPS heptosyltransferase II [K02843; EC 2.4.99.24]
* XNC1_0159: UDP-glucose:(heptosyl)LPS alpha-1,3-glucosyltransferase [K02844; EC 2.4.1.-]
* XNC1_0168: O-antigen ligase (fragment) [K02847; EC 2.4.99.26]
* rfaQ (XNC1_0160): lipopolysaccharide core biosynthesis; modification of heptose region of core [K02849; EC 2.4.99.25]

This pathway is Lipopolysaccharide biosynthesis - Xenorhabdus nematophila ATCC 19061.
KEGG pathway xne00540
Class: Metabolism > Glycan biosynthesis and metabolism

Lipopolysaccharide (LPS) is the major component of the outer membrane of Gram-negative bacteria consisting of three domains: a hydrophobic anchor called lipid A, a non-repeating core oligosaccharide (OS) and a repetitive glycan polymer called O-antigen or O-polysaccharide (O-PS). The enzymes for the biosynthesis of lipid A are well conserved among Gram-negative bacterial species. The core OS connecting lipid A with O-antigen is divided into inner and outer parts. Five core types, K-12 and R1-R4, are identified in Escherichia coli, with the common inner part composed of Kdo (ketodeoxyoctulosonic acid) and Hep (heptose) residues and the outer part made of various sugar residues. O-antigen is the most variable part used for serotyping of pathogenic Escherichia coli, where about 170 types are known. All three domains are involved in toxicity, pathogenicity, antimicrobial resistance and other activities.

Modules complete in this genome:
* KDO2-lipid A biosynthesis, Raetz pathway, LpxL-LpxM type (M00060)
